Protein biosynthesis > ribosome biogenesis > large ribosomal subunit (LSU) > LSU proteome > component RPL18
Oryza brachyantha, MapMan bin assignment (PLAZA 5.0)

Identifier: 17.1.2.1.18
Parent bin: Protein biosynthesis > ribosome biogenesis > large ribosomal subunit (LSU) > LSU proteome

Genes assigned to this bin (3):
- OB07G31550
- LOC102705325 (60S ribosomal protein L18-3-like)
- LOC102721925 (60S ribosomal protein L18-2-like)
